Endocytosis - Populus euphratica (Euphrates poplar)
KEGG pathway peu04144
Organism: Populus euphratica (Euphrates poplar) (Eukaryotes > Plants > Eudicots > Willow family)
The steps and any description are KEGG's general ones. This genome's genes are matched to them by orthology.
Class: Cellular Processes > Transport and catabolism

Endocytosis is a mechanism for cells to remove ligands, nutrients, and plasma membrane (PM) proteins, and lipids from the cell surface, bringing them into the cell interior. Transmembrane proteins entering through clathrin-dependent endocytosis (CDE) have sequences in their cytoplasmic domains that bind to the APs (adaptor-related protein complexes) and enable their rapid removal from the PM. In addition to APs and clathrin, there are numerous accessory proteins including dynamin. Depending on the various proteins that enter the endosome membrane, these cargoes are sorted to distinct destinations. Some cargoes, such as nutrient receptors, are recycled back to the PM. Ubiquitylated membrane proteins, such as activated growth-factor receptors, are sorted into intraluminal vesicles and eventually end up in the lysosome lumen via multivesicular endosomes (MVEs). There are distinct mechanisms of clathrin-independent endocytosis (CIE) depending upon the cargo and the cell type.

Interactions and regulation (reference wiring, genes placed by orthology)
  Key: -> activation, -| inhibition, => induced expression, =| repressed expression, --- binding, -+- dissociation, ..> indirect effect, -/- lost interaction, ... state change.
  105125419 [CHMP5]/105131561 [CHMP5] --- 105140020 [VPS4] group (105140020 [VPS4], 105125467 [VPS4], 105131531 [VPS4], 105140928 [VPS4])
  105140020 [VPS4] group --- EXT-LIKE
  105126188 [CHMP7] --- 105114146 [CHMP4A_B]/105117907 [CHMP4A_B]/105119581 [CHMP4A_B]
  105114146 [CHMP4A_B]/105117907 [CHMP4A_B]/105119581 [CHMP4A_B] --- 105124557 [PDCD6IP]
  105117161 [CHMP1]/105117514 [CHMP1] --- the complex of 105140020 [VPS4] group + EXT-LIKE; VPS2.2 group (VPS2.2, VPS2.1, 105133409 [CHMP2A], 105115754 [CHMP2A], 105128743 [CHMP2B], 105110628 [CHMP2B], 105113146 [CHMP2B])

Genes
  105112510: phosphatidylinositol 4-phosphate 5-kinase 7-like isoform X1 [K00889; EC 2.7.1.68]
  105127855: phosphatidylinositol 4-phosphate 5-kinase 1-like [K00889; EC 2.7.1.68]
  105108617: phosphatidylinositol 4-phosphate 5-kinase 1-like isoform X1 [K00889; EC 2.7.1.68]
  105111526: phosphatidylinositol 4-phosphate 5-kinase 8-like [K00889; EC 2.7.1.68]
  105115945: phosphatidylinositol 4-phosphate 5-kinase 1-like isoform X1 [K00889; EC 2.7.1.68]
  PIP5K4 (105107999): phosphatidylinositol 4-phosphate 5-kinase 4 [K00889; EC 2.7.1.68]
  105108700: LOW QUALITY PROTEIN: phosphatidylinositol 4-phosphate 5-kinase 1-like [K00889; EC 2.7.1.68]
  105119473: phosphatidylinositol 4-phosphate 5-kinase 1-like [K00889; EC 2.7.1.68]
  PIPK10 (105134670): phosphatidylinositol 4-phosphate 5-kinase 10 [K00889; EC 2.7.1.68]
  PIP5K9 (105121741): phosphatidylinositol 4-phosphate 5-kinase 9 [K00889; EC 2.7.1.68]
  105108104: phosphatidylinositol 4-phosphate 5-kinase 6-like [K00889; EC 2.7.1.68]
  105117988: phosphatidylinositol 4-phosphate 5-kinase 6-like [K00889; EC 2.7.1.68]
  105122810: phosphatidylinositol 4-phosphate 5-kinase 6-like [K00889; EC 2.7.1.68]
  105117443: phospholipase D p1-like isoform X1 [K01115; EC 3.1.4.4]
  105128982: phospholipase D beta 1-like [K01115; EC 3.1.4.4]
  105128985: phospholipase D beta 1-like [K01115; EC 3.1.4.4]
  105113406: phospholipase D delta-like [K01115; EC 3.1.4.4]
  105113821: phospholipase D alpha 1-like [K01115; EC 3.1.4.4]
  105114527: phospholipase D delta-like [K01115; EC 3.1.4.4]
  PLDEPSILON (105115649): phospholipase D epsilon [K01115; EC 3.1.4.4]
  PLDDELTA (105124069): phospholipase D delta [K01115; EC 3.1.4.4]
  105125125: phospholipase D p1 [K01115; EC 3.1.4.4]
  105120999: phospholipase D alpha 1-like [K01115; EC 3.1.4.4]
  105132909: phospholipase D delta-like [K01115; EC 3.1.4.4]
  105132955: phospholipase D beta 2-like [K01115; EC 3.1.4.4]
  105113159: phospholipase D delta-like [K01115; EC 3.1.4.4]
  105116476: phospholipase D alpha 1 [K01115; EC 3.1.4.4]
  105136160: phospholipase D alpha 1-like [K01115; EC 3.1.4.4]
  105112868: phospholipase D p1-like [K01115; EC 3.1.4.4]
  105109923: phospholipase D delta-like [K01115; EC 3.1.4.4]
  105119222: phospholipase D p1-like isoform X1 [K01115; EC 3.1.4.4]
  105124934: phospholipase D beta 2-like isoform X1 [K01115; EC 3.1.4.4]
  ADL6 (105128429): dynamin-2A [K01528; EC 3.6.5.5]
  105111289: dynamin-2A-like [K01528; EC 3.6.5.5]
  105110385: dynamin-2A-like [K01528; EC 3.6.5.5]
  105110540: clathrin heavy chain 1-like [K04646]
  105133566: clathrin heavy chain 1 [K04646]
  105142788: clathrin heavy chain 1 isoform X2 [K04646]
  105111945: AP-2 complex subunit alpha-1-like [K11824]
  105139527: AP-2 complex subunit alpha-1-like [K11824]
  105128295: AP-2 complex subunit mu [K11826]
  105128862: AP-2 complex subunit sigma [K11827]
  105140105: AP-2 complex subunit sigma-like [K11827]
  105111460: clathrin interactor EPSIN 2-like isoform X1 [K12471]
  105122244: clathrin interactor EPSIN 1 [K12471]
  105133167: uncharacterized protein LOC105133167 [K12471]
  105129028: clathrin interactor 1-like [K12471]
  105138340: uncharacterized protein LOC105138340 [K12471]
  105138428: clathrin interactor EPSIN 2 [K12471]
  105124048: actin cytoskeleton-regulatory complex protein PAN1 [K12472]
  105111067: uncharacterized protein LOC105111067 [K19366]
  105138699: uncharacterized protein LOC105138699 [K19366]
  105109077: uncharacterized protein LOC105109077 [K19366]
  105109080: uncharacterized protein LOC105109080 [K19366]
  105121083: pollen-specific leucine-rich repeat extensin-like protein 2 [K23612]
  ARP2 (105108363): actin-related protein 2 isoform X1 [K17260]
  105129301: actin-related protein 3-like [K18584]
  105138065: actin-related protein 3 [K18584]
  105132117: actin-related protein 2/3 complex subunit 1A-like isoform X1 [K05757]
  105137402: actin-related protein 2/3 complex subunit 2B-like isoform X1 [K05758]
  105110827: actin-related protein 2/3 complex subunit 2A-like isoform X1 [K05758]
  105124116: actin-related protein 2/3 complex subunit 2A-like isoform X1 [K05758]
  105129412: actin-related protein 2/3 complex subunit 2B-like isoform X1 [K05758]
  105123148: actin-related protein 2/3 complex subunit 2A-like isoform X1 [K05758]
  105122664: actin-related protein 2/3 complex subunit 3-like [K05756]
  105121073: actin-related protein 2/3 complex subunit 3 [K05756]
  ARPC4 (105137765): actin-related protein 2/3 complex subunit 4 isoform X1 [K05755]
  105130839: actin-related protein 2/3 complex subunit 5A-like isoform X1 [K05754]
  105119139: actin-related protein 2/3 complex subunit 5A-like [K05754]
  105120711: actin-related protein 2/3 complex subunit 5A-like [K05754]
  105119918: heat shock cognate 70 kDa protein 2 [K03283]
  105128435: heat shock cognate 70 kDa protein 2-like [K03283]
  105132660: heat shock 70 kDa protein-like [K03283]
  105132661: heat shock 70 kDa protein isoform X1 [K03283]
  105127530: probable mediator of RNA polymerase II transcription subunit 37c isoform X1 [K03283]
  105127536: heat shock cognate 70 kDa protein 2-like [K03283]
  105127537: heat shock cognate 70 kDa protein 2-like [K03283]
  105127809: heat shock cognate 70 kDa protein 2-like [K03283]
  105127890: probable mediator of RNA polymerase II transcription subunit 37c [K03283]
  105127898: heat shock cognate 70 kDa protein-like [K03283]
  105119725: stromal 70 kDa heat shock-related protein, chloroplastic [K03283]
  105122905: heat shock 70 kDa protein-like [K03283]
  105142120: stromal 70 kDa heat shock-related protein, chloroplastic-like [K03283]
  CPA (105134225): F-actin-capping protein subunit alpha [K10364]
  CPB (105139886): probable F-actin-capping protein subunit beta [K10365]
  105111995: vacuolar protein sorting-associated protein 29 [K18467]
  105140264: vacuolar protein sorting-associated protein 29-like [K18467]
  105120874: vacuolar protein sorting-associated protein 26B-like isoform X1 [K18466]
  105137834: vacuolar protein sorting-associated protein 26A-like [K18466]
  105113768: vacuolar protein sorting-associated protein 26B-like isoform X1 [K18466]
  105122497: vacuolar protein sorting-associated protein 26B [K18466]
  105132940: vacuolar protein sorting-associated protein 35B-like isoform X1 [K18468]
  105138693: vacuolar protein sorting-associated protein 35A [K18468]
  105109888: vacuolar protein sorting-associated protein 35B-like isoform X1 [K18468]
  AMSH1 (105113719): AMSH-like ubiquitin thioesterase 1 [K11866; EC 3.4.19.12]
  AMSH3 (105114854): AMSH-like ubiquitin thioesterase 3 isoform X1 [K11866; EC 3.4.19.12]
  AMSH2 (105114639): AMSH-like ubiquitin thioesterase 2 isoform X1 [K11866; EC 3.4.19.12]
  105139893: ras-related protein Rab7-like [K07897; EC 3.6.5.2]
  105126950: ras-related protein Rab7 [K07897; EC 3.6.5.2]
  105134724: ras-related protein Rab7 [K07897; EC 3.6.5.2]
  105142643: ras-related protein Rab7-like [K07897; EC 3.6.5.2]
  RABG3D (105108838): ras-related protein Rab7 [K07897; EC 3.6.5.2]
  105115082: ras-related protein Rab7-like [K07897; EC 3.6.5.2]
  105123881: ras-related protein Rab7-like [K07897; EC 3.6.5.2]
  105132714: protein ELC-like [K12183]
  105122856: protein ELC-like [K12183]
  105126789: protein ELC [K12183]
  105138775: vacuolar protein sorting-associated protein 28 homolog 1-like [K12184]
  105108495: vacuolar protein sorting-associated protein 28 homolog 1 [K12184]
  105119013: vacuolar protein-sorting-associated protein 37 homolog 1-like [K12185]
  VPS37-1 (105121759): vacuolar protein-sorting-associated protein 37 homolog 1 [K12185]
  105136538: vacuolar protein sorting-associated protein 22 homolog 1 [K12188]
  105136539: vacuolar protein sorting-associated protein 22 homolog 1 [K12188]
  105131712: LOW QUALITY PROTEIN: vacuolar protein sorting-associated protein 36 [K12190]
  105141073: vacuolar protein sorting-associated protein 36-like [K12190]
  105117144: vacuolar protein sorting-associated protein 36-like [K12190]
  VPS25 (105121505): LOW QUALITY PROTEIN: vacuolar protein sorting-associated protein 25 [K12189]
  105130360: vacuolar protein sorting-associated protein 20 homolog 2-like [K12195]
  105115989: vacuolar protein sorting-associated protein 20 homolog 2-like [K12195]
  105119052: vacuolar protein sorting-associated protein 20 homolog 2-like [K12195]
  105124536: vacuolar protein sorting-associated protein 20 homolog 2-like [K12195]
  105114146: vacuolar protein sorting-associated protein 32 homolog 2-like [K12194]
  105117907: vacuolar protein sorting-associated protein 32 homolog 2-like [K12194]
  105119581: vacuolar protein sorting-associated protein 32 homolog 2 [K12194]
  105130720: vacuolar protein sorting-associated protein 24 homolog 1 isoform X1 [K12193]
  105128343: vacuolar protein sorting-associated protein 24 homolog 1-like [K12193]
  105116887: vacuolar protein sorting-associated protein 24 homolog 1-like [K12193]
  105133409: vacuolar protein sorting-associated protein 2 homolog 1-like [K12191]
  VPS2.2 (105136792): vacuolar protein sorting-associated protein 2 homolog 2 isoform X1 [K12191]
  VPS2.1 (105114660): vacuolar protein sorting-associated protein 2 homolog 1 [K12191]
  105115754: vacuolar protein sorting-associated protein 2 homolog 2-like [K12191]
  105128743: vacuolar protein sorting-associated protein 2 homolog 3-like [K12192]
  105110628: vacuolar protein sorting-associated protein 2 homolog 3-like [K12192]
  105113146: vacuolar protein sorting-associated protein 2 homolog 3-like [K12192]
  105126188: charged multivesicular body protein 7 isoform X1 [K15053]
  105140020: vacuolar protein sorting-associated protein 4B-like [K12196]
  105125467: vacuolar protein sorting-associated protein 4B-like [K12196]
  105131531: vacuolar protein sorting-associated protein 4B-like isoform X1 [K12196]
  105140928: vacuolar protein sorting-associated protein 4B-like isoform X1 [K12196]
  EXT-LIKE (105117744): vacuolar protein sorting-associated protein VTA1 homolog [K12199]
  105117161: charged multivesicular body protein 1-like [K12197]
  105117514: charged multivesicular body protein 1-like [K12197]
  105125419: charged multivesicular body protein 5-like [K12198]
  105131561: charged multivesicular body protein 5-like [K12198]
  105124557: ALG-2 interacting protein X [K12200]
  105121337: maspardin-like [K19367]
  105132237: maspardin-like isoform X1 [K19367]
  105111129: sorting nexin 1-like [K17917]
  105110746: sorting nexin 1 [K17917]
  105108846: ras-related protein RHN1-like [K07889]
  105108151: EH domain-containing protein 1-like [K12483]
  EHD1 (105141244): EH domain-containing protein 3 [K12483]
  105107552: vacuolar protein sorting-associated protein 45 homolog [K12479]
  VPS45 (105127689): vacuolar protein sorting-associated protein 45 homolog isoform X1 [K12479]
  105127505: ras-related protein RABE1c-like [K07901]
  105107900: ras-related protein RABE1c [K07901]
  105126096: ras-related protein RABE1c-like [K07901]
  105138317: ras-related protein RABE1c-like [K07901]
  105135543: ras-related protein RABA3-like [K07904]
  105135554: ras-related protein RABA3-like [K07904]
  105135968: ras-related protein RABA1d [K07904]
  105107527: ras-related protein RABA1d [K07904]
  105126033: ras-related protein RABA4d [K07904]
  105134482: ras-related protein Rab2BV-like [K07904]
  105142107: ras-related protein RABA2a-like [K07904]
  105115944: ras-related protein RABA2a [K07904]
  105124721: ras-related protein RABA3-like [K07904]
  105131807: ras-related protein RABA4d-like isoform X1 [K07904]
  105111964: ras-related protein Rab11C-like [K07904]
  105128414: ras-related protein RABA2a-like [K07904]
  105133660: ras-related protein Rab2BV-like [K07904]
  105136434: ras-related protein Rab11C [K07904]
  105107675: ras-related protein RABA5d-like [K07904]
  105110974: ras-related protein RABA5a-like [K07904]
  105124484: ras-related protein Rab11D [K07904]
  105122716: ras-related protein RABA4d-like [K07904]
  105138422: ras-related protein RABA5d-like [K07904]
  105136513: ras-related protein RABA5a [K07904]
  105120054: ras-related protein RABA4d-like [K07904]
  105140657: ras-related protein RABA1f-like [K07904]
  RABA1E (105140661): ras-related protein RABA1f [K07904]
  105109617: ras-related protein RABA1f-like [K07904]
  105134646: ras-related protein RABA1f-like [K07904]
  AGD15 (105110368): probable ADP-ribosylation factor GTPase-activating protein AGD15 [K12486]
  105135611: ADP-ribosylation factor GTPase-activating protein AGD12-like [K12486]
  AGD5 (105139697): probable ADP-ribosylation factor GTPase-activating protein AGD5 isoform X1 [K12486]
  105116422: probable ADP-ribosylation factor GTPase-activating protein AGD13 [K12486]
  105138773: probable ADP-ribosylation factor GTPase-activating protein AGD5 isoform X1 [K12486]
  105108092: probable ADP-ribosylation factor GTPase-activating protein AGD11 isoform X1 [K12486]
  105108492: probable ADP-ribosylation factor GTPase-activating protein AGD5 isoform X1 [K12486]
  105122788: probable ADP-ribosylation factor GTPase-activating protein AGD11 isoform X1 [K12486]
  105129155: probable ADP-ribosylation factor GTPase-activating protein AGD5 [K12486]
  105123092: ADP-ribosylation factor GTPase-activating protein AGD3-like [K12489]
  105133766: ADP-ribosylation factor GTPase-activating protein AGD3-like [K12489]
  AGD1 (105136565): ADP-ribosylation factor GTPase-activating protein AGD1 isoform X1 [K12489]
  105122472: probable ADP-ribosylation factor GTPase-activating protein AGD6 [K12492]
  105121570: probable ADP-ribosylation factor GTPase-activating protein AGD8 [K12493]
  105128281: probable ADP-ribosylation factor GTPase-activating protein AGD8 [K12493]
  105132618: brefeldin A-inhibited guanine nucleotide-exchange protein 2-like [K18442]
  105136993: brefeldin A-inhibited guanine nucleotide-exchange protein 1 [K18442]
  105120817: LOW QUALITY PROTEIN: brefeldin A-inhibited guanine nucleotide-exchange protein 2-like [K18442]
  105108291: brefeldin A-inhibited guanine nucleotide-exchange protein 1-like [K18442]
  105111425: ARF guanine-nucleotide exchange factor GNOM-like isoform X1 [K18443]
  105111426: ARF guanine-nucleotide exchange factor GNOM-like [K18443]
  GNL2 (105138945): ARF guanine-nucleotide exchange factor GNL2 [K18443]
  105109986: ADP-ribosylation factor-like isoform X1 [K07937]
  105114060: ADP-ribosylation factor 1-like [K07937]
  105135678: ADP-ribosylation factor-like [K07937]
  105135680: ADP-ribosylation factor-like isoform X1 [K07937]
  105135682: ADP-ribosylation factor [K07937]
  105136870: ADP-ribosylation factor-like isoform X1 [K07937]
  105115964: ADP-ribosylation factor 1 [K07937]
  105121940: ADP-ribosylation factor 1-like [K07937]
  105125189: ADP-ribosylation factor isoform X1 [K07937]
  105129865: ADP-ribosylation factor 2-like isoform X1 [K07937]
  105111298: ADP-ribosylation factor-like [K07937]
  105115810: ADP-ribosylation factor 1-like 2 [K07937]
  105114899: ADP-ribosylation factor 1-like 2 [K07937]
